Organism: Homo sapiens
Evidence: text mining, prediction, high-throughput screens or automatic expansion of pathway diagrams; not curated as such by hand

Text-mined or predicted regulation:
1. Transcription factors without a cited paper, each regulates transcription of [this gene product]: ATF3, ATF4, BATF, CDX2, CEBPB, CEBPG, FOSL1, FOSL2, FOXA2, FOXM1, FOXO1, GATA1, HMBOX1, HOXB13, IKZF1, JUN, JUNB, JUND, MEIS2, MYBL2, NANOG, NFIC, NFKB2, NME2, NR1H2, NR2F2, NR3C1, ONECUT1, OTX2, PBX2, PBX3, PDX1, PKNOX1, PPARG, PROX1, RELA, RUNX2, RUNX3, SOX13, SPIB, STAT5A, TAL1, TCF7, TEAD1, TEAD4, TWIST1, ZNF175, ZNF217, ZNF92 [ReMap, DoRothEA confidence D]; CEBPA, FOS, FOXA1, GATA2, GATA3, SOX2 [PAZAR, ReMap, DoRothEA confidence B]; CTCF, E2F1, HNF4A, MITF, PRDM14, RUNX1, STAT1, TFAP2C [PAZAR, DoRothEA confidence D]; DUX4 [HOCOMOCO, JASPAR, ReMap, DoRothEA confidence C]; ESR1 [ARACNe-GTEx, PAZAR, DoRothEA confidence D]; GATA6, PGR [ARACNe-GTEx, ReMap, DoRothEA confidence C]; SPI1 [JASPAR, PAZAR, ReMap, DoRothEA confidence B]; SRF [ENCODE-proximal]

Target: FILIP1L
Identifier: Q4L180
Protein name: Filamin A-interacting protein 1-like